A KEGG organism pathway
Organism: Enterococcus gallinarum (Prokaryotes > Bacteria > Bacilli > Enterococcus)
The steps and any description are KEGG's general ones. This genome's genes are matched to them by orthology.

Reaction sequence 1
1. Oxaloacetate + Acetyl-CoA <=> Citrate. Citrate + CoA <=> Acetyl-CoA + H2O + Oxaloacetate (R00351, EC 2.3.3.5). Catalysed by 2-methylcitrate synthase: AL523_06715.
2. Citrate <=> Isocitrate. Citrate <=> cis-Aconitate + H2O (R01325, EC 4.2.1.3). Catalysed by aconitate hydratase A / 2-methylisocitrate dehydratase: acnA (AL523_06710). Then: Isocitrate <=> cis-Aconitate + H2O (R01900, EC 4.2.1.3). Catalysed by aconitate hydratase A / 2-methylisocitrate dehydratase: acnA. Alternatively: Citrate <=> Isocitrate (R01324, EC 4.2.1.3). Catalysed by aconitate hydratase A / 2-methylisocitrate dehydratase: acnA.
3. Isocitrate => 2-Oxoglutarate. Isocitrate + NADP+ <=> Oxalosuccinate + NADPH + H+ (R01899, EC 1.1.1.42). Catalysed by isocitrate dehydrogenase: AL523_06705. Then: Oxalosuccinate <=> 2-Oxoglutarate + CO2 (R00268, EC 1.1.1.42). Catalysed by isocitrate dehydrogenase: AL523_06705. Alternatively: Isocitrate + NADP+ <=> 2-Oxoglutarate + CO2 + NADPH + H+ (R00267, EC 1.1.1.42). Catalysed by isocitrate dehydrogenase: AL523_06705.

Reaction sequence 2
1. Pyruvate + Thiamin diphosphate => 2-(alpha-Hydroxyethyl)thiamine diphosphate. Pyruvate + Thiamin diphosphate <=> 2-(alpha-Hydroxyethyl)thiamine diphosphate + CO2 (R00014, EC 1.2.4.1). Catalysed by pyruvate dehydrogenase E1 component subunit alpha: pdhA (AL523_11965); pyruvate dehydrogenase E1 component subunit beta: AL523_11970.
2. 2-(alpha-Hydroxyethyl)thiamine diphosphate + Enzyme N6-(lipoyl)lysine <=> [Dihydrolipoyllysine-residue acetyltransferase] S-acetyldihydrolipoyllysine + Thiamin diphosphate (R03270, EC 1.2.4.1). Catalysed by pyruvate dehydrogenase E1 component subunit alpha: pdhA; pyruvate dehydrogenase E1 component subunit beta: AL523_11970.
3. [Dihydrolipoyllysine-residue acetyltransferase] S-acetyldihydrolipoyllysine <=> Acetyl-CoA + Enzyme N6-(dihydrolipoyl)lysine. Acetyl-CoA + Enzyme N6-(dihydrolipoyl)lysine <=> CoA + [Dihydrolipoyllysine-residue acetyltransferase] S-acetyldihydrolipoyllysine (R02569, EC 2.3.1.12). Catalysed by pyruvate dehydrogenase E2 component (dihydrolipoyllysine-residue acetyltransferase): AL523_11975.
  Alternative to steps 1-3: Pyruvate => Acetyl-CoA. Pyruvate + CoA + NAD+ <=> Acetyl-CoA + CO2 + NADH + H+ (R00209, EC 1.2.1.104). Catalysed by pyruvate dehydrogenase E1 component subunit alpha: pdhA; pyruvate dehydrogenase E1 component subunit beta: AL523_11970; dihydrolipoyl dehydrogenase: lpdA (AL523_11980); pyruvate dehydrogenase E2 component (dihydrolipoyllysine-residue acetyltransferase): AL523_11975. Alternatively: 2 Reduced ferredoxin + Acetyl-CoA + CO2 + 2 H+ <=> 2 Oxidized ferredoxin + Pyruvate + CoA (R01196, EC 1.2.7.1). Catalysed by pyruvate-ferredoxin/flavodoxin oxidoreductase: nifJ (AL523_14370). Alternatively: Pyruvate + CoA + Oxidized flavodoxin <=> Acetyl-CoA + CO2 + Reduced flavodoxin (R10866, EC 1.2.8.1). Catalysed by pyruvate-ferredoxin/flavodoxin oxidoreductase: nifJ.
4. Enzyme N6-(dihydrolipoyl)lysine <=> Enzyme N6-(lipoyl)lysine. Enzyme N6-(dihydrolipoyl)lysine + NAD+ <=> Enzyme N6-(lipoyl)lysine + NADH + H+ (R07618, EC 1.8.1.4). Catalysed by dihydrolipoyl dehydrogenase: lpdA.

Further reactions
  Oxaloacetate => Phosphoenolpyruvate. ATP + Oxaloacetate <=> ADP + Phosphoenolpyruvate + CO2 (R00341, EC 4.1.1.49). Catalysed by phosphoenolpyruvate carboxykinase (ATP): AL523_12080.
  Pyruvate => Oxaloacetate. ATP + Pyruvate + HCO3- <=> ADP + Orthophosphate + Oxaloacetate (R00344, EC 6.4.1.1). Catalysed by pyruvate carboxylase: AL523_14235.

Name of this pathway: Citrate cycle (TCA cycle) - Enterococcus gallinarum
KEGG pathway ega00020
Class: Metabolism > Carbohydrate metabolism

Modules complete in this genome
  Citrate cycle, first carbon oxidation, oxaloacetate => 2-oxoglutarate (M00010)
  Gluconeogenesis, oxaloacetate => fructose-6P (M00003)
  Pyruvate oxidation, pyruvate => acetyl-CoA (M00307)
